[NiFe] hydrogenase maturation in Rhodoplanes elegans

Class: Protein modification. Proteins placed by automatic annotation (unreviewed entries).

Member. Genes: hypF (CH338_10820, A0A327KUL5)
  C-terminal L-cysteinyl-[HypE protein] + carbamoyl phosphate + ATP + H2O = C-terminal S-carboxamide-L-cysteinyl-[HypE protein] + AMP + phosphate + diphosphate + H(+) [RHEA:55636]
